Reactions with no subsystem in Lelliottia amnigena (part 3 of 5)
Subsystem of Lelliottia_amnigena_S43_bc43__testmultiplegenomes_RAST_fbamodel_SEED_model (TheMEMOLab/SalmonMicrobialGenomeAtlas_SMGA), a genome-scale metabolic model of Lelliottia amnigena. It holds 393 reactions and 565 genes.

153. glycerol 3 phosphate acyl coa acyltransferase 16 0 (rxn10202_c0), EC 2.3.1.15
   H+ + Glycerol-3-phosphate + Palmitoyl-CoA → CoA + 1-hexadecanoyl-sn-glycerol 3-phosphate  (cytosol_0)
   Genes: (Lelliottia_amnigena_S43_bc43__testmultiplegenomes.RAST.CDS.215 or Lelliottia_amnigena_S43_bc43__testmultiplegenomes.RAST.CDS.216) or Lelliottia_amnigena_S43_bc43__testmultiplegenomes.RAST.CDS.3836

154. anteisoheptadecanoyl-CDPdiacylglycerol:sn-glycerol-3-phosphate 3-phosphatidyltransferase (rxn10260_c0), EC 2.7.8.5
   Glycerol-3-phosphate + CDP-1,2-dianteisoheptadecanoylglycerol ⇌ CMP + Dianteisoheptadecanoylphosphatidylglycerophosphate  (cytosol_0)
   Genes: Lelliottia_amnigena_S43_bc43__testmultiplegenomes.RAST.CDS.697

155. anteisoheptadecanoyl-Phosphatidylglycerophosphate phosphohydrolase (rxn10266_c0), EC 3.1.3.27
   H2O + Dianteisoheptadecanoylphosphatidylglycerophosphate → Phosphate + H+ + Dianteisoheptadecanoylphosphatidylglycerol  (cytosol_0)
   Genes: Lelliottia_amnigena_S43_bc43__testmultiplegenomes.RAST.CDS.2069

156. isoheptadecanoyl-CDPdiacylglycerol:sn-glycerol-3-phosphate 3-phosphatidyltransferase (rxn10259_c0), EC 2.7.8.5
   Glycerol-3-phosphate + CDP-1,2-diisoheptadecanoylglycerol ⇌ CMP + Diisoheptadecanoylphosphatidylglycerophosphate  (cytosol_0)
   Genes: Lelliottia_amnigena_S43_bc43__testmultiplegenomes.RAST.CDS.697

157. isoheptadecanoyl-Phosphatidylglycerophosphate phosphohydrolase (rxn10265_c0), EC 3.1.3.27
   H2O + Diisoheptadecanoylphosphatidylglycerophosphate → Phosphate + H+ + Diisoheptadecanoylphosphatidylglycerol  (cytosol_0)
   Genes: Lelliottia_amnigena_S43_bc43__testmultiplegenomes.RAST.CDS.2069

158. Lysophospholipase L1 (2-acylglycerophosphotidate, n-C16:1) (periplasm) (rxn08800_c0), EC 3.1.1.5
   H2O + 1-hexadec-9-enoyl-sn-glycerol 3-phosphate ⇌ 2 H+ + Glycerol-3-phosphate + hexadecenoate  (cytosol_0)
   Genes: Lelliottia_amnigena_S43_bc43__testmultiplegenomes.RAST.CDS.4813 or Lelliottia_amnigena_S43_bc43__testmultiplegenomes.RAST.CDS.4814 or Lelliottia_amnigena_S43_bc43__testmultiplegenomes.RAST.CDS.4817 or Lelliottia_amnigena_S43_bc43__testmultiplegenomes.RAST.CDS.4815 or Lelliottia_amnigena_S43_bc43__testmultiplegenomes.RAST.CDS.4816

159. isotetradecanoyl-CDPdiacylglycerol:sn-glycerol-3-phosphate 3-phosphatidyltransferase (rxn10261_c0), EC 2.7.8.5
   Glycerol-3-phosphate + CDP-1,2-diisotetradecanoylglycerol ⇌ CMP + Diisotetradecanoylphosphatidylglycerophosphate  (cytosol_0)
   Genes: Lelliottia_amnigena_S43_bc43__testmultiplegenomes.RAST.CDS.697

160. isotetradecanoyl-Phosphatidylglycerophosphate phosphohydrolase (rxn10267_c0), EC 3.1.3.27
   H2O + Diisotetradecanoylphosphatidylglycerophosphate → Phosphate + H+ + Diisotetradecanoylphosphatidylglycerol  (cytosol_0)
   Genes: Lelliottia_amnigena_S43_bc43__testmultiplegenomes.RAST.CDS.2069

161. Phosphatidylglycerol synthase (n-C12:0) (rxn09108_c0), EC 2.7.8.5
   Glycerol-3-phosphate + CDP-1,2-didodecanoylglycerol ⇌ CMP + Phosphatidylglycerophosphate didodecanoyl  (cytosol_0)
   Genes: Lelliottia_amnigena_S43_bc43__testmultiplegenomes.RAST.CDS.697

162. phosphatidylglycerol phosphate phosphatase (n-C14:0) (rxn09101_c0), EC 3.1.3.27
   H2O + Phosphatidylglycerophosphate didodecanoyl → Phosphate + H+ + Phosphatidylglycerol didodecanoyl  (cytosol_0)
   Genes: Lelliottia_amnigena_S43_bc43__testmultiplegenomes.RAST.CDS.2069

163. Phosphatidylglycerol synthase (n-C16:1) (rxn09112_c0), EC 2.7.8.5
   Glycerol-3-phosphate + CDP-1,2-dihexadec-9-enoylglycerol ⇌ CMP + Phosphatidylglycerophosphate dihexadec-9-enoyl  (cytosol_0)
   Genes: Lelliottia_amnigena_S43_bc43__testmultiplegenomes.RAST.CDS.697

164. phosphatidylglycerol phosphate phosphatase (n-C16:1) (rxn09105_c0), EC 3.1.3.27
   H2O + Phosphatidylglycerophosphate dihexadec-9-enoyl → Phosphate + H+ + Phosphatidylglycerol dihexadec-9-enoyl  (cytosol_0)
   Genes: Lelliottia_amnigena_S43_bc43__testmultiplegenomes.RAST.CDS.2069

165. Lysophospholipase L1 (2-acylglycerophosphoglycerol, n-C16:1) (periplasm) (rxn08814_c0), EC 3.1.1.5
   H2O + 1-Acyl-sn-glycero-3-phosphoglycerol hexadec-9-enoyl ⇌ H+ + Glycerophosphoglycerol + hexadecenoate  (cytosol_0)
   Genes: Lelliottia_amnigena_S43_bc43__testmultiplegenomes.RAST.CDS.4816 or Lelliottia_amnigena_S43_bc43__testmultiplegenomes.RAST.CDS.4815 or Lelliottia_amnigena_S43_bc43__testmultiplegenomes.RAST.CDS.4817 or Lelliottia_amnigena_S43_bc43__testmultiplegenomes.RAST.CDS.4814 or Lelliottia_amnigena_S43_bc43__testmultiplegenomes.RAST.CDS.4813

166. Glycerophosphodiester phosphodiesterase (Glycerophosphoglycerol) (rxn08669_c0), EC 3.1.4.46
   H2O + Glycerophosphoglycerol → H+ + Glycerol-3-phosphate + Glycerol  (cytosol_0)
   Genes: Lelliottia_amnigena_S43_bc43__testmultiplegenomes.RAST.CDS.4549 or Lelliottia_amnigena_S43_bc43__testmultiplegenomes.RAST.CDS.4550 or Lelliottia_amnigena_S43_bc43__testmultiplegenomes.RAST.CDS.4551

167. Lysophospholipase L2 (2-acylglycerophosphoglycerol, n-C12:0) (rxn08845_c0), EC 3.1.1.5
   H2O + 2-Acyl-sn-glycero-3-phosphoglycerol dodecanoyl ⇌ H+ + ddca + Glycerophosphoglycerol  (cytosol_0)
   Genes: Lelliottia_amnigena_S43_bc43__testmultiplegenomes.RAST.CDS.4817 or Lelliottia_amnigena_S43_bc43__testmultiplegenomes.RAST.CDS.4813 or Lelliottia_amnigena_S43_bc43__testmultiplegenomes.RAST.CDS.4814 or Lelliottia_amnigena_S43_bc43__testmultiplegenomes.RAST.CDS.4816 or Lelliottia_amnigena_S43_bc43__testmultiplegenomes.RAST.CDS.4815

168. Lysophospholipase L1 (2-acylglycerophosphoethanolamine, n-C12:0) (periplasm) (rxn08803_c0), EC 3.1.1.5
   H2O + 1-Acyl-sn-glycero-3-phosphoethanolamine dodecanoyl ⇌ H+ + Glycerophosphoethanolamine + ddca  (cytosol_0)
   Genes: Lelliottia_amnigena_S43_bc43__testmultiplegenomes.RAST.CDS.4817 or Lelliottia_amnigena_S43_bc43__testmultiplegenomes.RAST.CDS.4813 or Lelliottia_amnigena_S43_bc43__testmultiplegenomes.RAST.CDS.4814 or Lelliottia_amnigena_S43_bc43__testmultiplegenomes.RAST.CDS.4816 or Lelliottia_amnigena_S43_bc43__testmultiplegenomes.RAST.CDS.4815

169. Lysophospholipase L2 (2-acylglycerophosphoethanolamine, n-C18:1) (rxn08844_c0), EC 3.1.1.5
   H2O + 2-Acyl-sn-glycero-3-phosphoethanolamine octadec-11-enoyl ⇌ H+ + Glycerophosphoethanolamine + octadecenoate  (cytosol_0)
   Genes: Lelliottia_amnigena_S43_bc43__testmultiplegenomes.RAST.CDS.4815 or Lelliottia_amnigena_S43_bc43__testmultiplegenomes.RAST.CDS.4816 or Lelliottia_amnigena_S43_bc43__testmultiplegenomes.RAST.CDS.4813 or Lelliottia_amnigena_S43_bc43__testmultiplegenomes.RAST.CDS.4814 or Lelliottia_amnigena_S43_bc43__testmultiplegenomes.RAST.CDS.4817

170. Lysophospholipase L2 (2-acylglycerophosphoethanolamine, n-C18:0) (rxn08843_c0), EC 3.1.1.5
   H2O + 2-Acyl-sn-glycero-3-phosphoethanolamine (n-C18:0) ⇌ H+ + Glycerophosphoethanolamine + ocdca  (cytosol_0)
   Genes: Lelliottia_amnigena_S43_bc43__testmultiplegenomes.RAST.CDS.4817 or Lelliottia_amnigena_S43_bc43__testmultiplegenomes.RAST.CDS.4814 or Lelliottia_amnigena_S43_bc43__testmultiplegenomes.RAST.CDS.4813 or Lelliottia_amnigena_S43_bc43__testmultiplegenomes.RAST.CDS.4816 or Lelliottia_amnigena_S43_bc43__testmultiplegenomes.RAST.CDS.4815

171. Lysophospholipase L1 (2-acylglycerophosphoethanolamine, n-C14:0) (periplasm) (rxn08804_c0), EC 3.1.1.5
   H2O + 1-Acyl-sn-glycero-3-phosphoethanolamine tetradecanoyl ⇌ H+ + Glycerophosphoethanolamine + Myristic acid  (cytosol_0)
   Genes: Lelliottia_amnigena_S43_bc43__testmultiplegenomes.RAST.CDS.4816 or Lelliottia_amnigena_S43_bc43__testmultiplegenomes.RAST.CDS.4815 or Lelliottia_amnigena_S43_bc43__testmultiplegenomes.RAST.CDS.4817 or Lelliottia_amnigena_S43_bc43__testmultiplegenomes.RAST.CDS.4814 or Lelliottia_amnigena_S43_bc43__testmultiplegenomes.RAST.CDS.4813

172. Lysophospholipase L1 (2-acylglycerophosphoethanolamine, n-C16:0) (periplasm) (rxn08806_c0), EC 3.1.1.5
   H2O + 1-Acyl-sn-glycero-3-phosphoethanolamine hexadecanoyl ⇌ H+ + Palmitate + Glycerophosphoethanolamine  (cytosol_0)
   Genes: Lelliottia_amnigena_S43_bc43__testmultiplegenomes.RAST.CDS.4816 or Lelliottia_amnigena_S43_bc43__testmultiplegenomes.RAST.CDS.4815 or Lelliottia_amnigena_S43_bc43__testmultiplegenomes.RAST.CDS.4817 or Lelliottia_amnigena_S43_bc43__testmultiplegenomes.RAST.CDS.4814 or Lelliottia_amnigena_S43_bc43__testmultiplegenomes.RAST.CDS.4813

173. Lysophospholipase L1 (2-acylglycerophosphoglycerol, n-C16:0) (periplasm) (rxn08813_c0), EC 3.1.1.5
   H2O + 1-Acyl-sn-glycero-3-phosphoglycerol hexadecanoyl ⇌ H+ + Palmitate + Glycerophosphoglycerol  (cytosol_0)
   Genes: Lelliottia_amnigena_S43_bc43__testmultiplegenomes.RAST.CDS.4816 or Lelliottia_amnigena_S43_bc43__testmultiplegenomes.RAST.CDS.4815 or Lelliottia_amnigena_S43_bc43__testmultiplegenomes.RAST.CDS.4817 or Lelliottia_amnigena_S43_bc43__testmultiplegenomes.RAST.CDS.4814 or Lelliottia_amnigena_S43_bc43__testmultiplegenomes.RAST.CDS.4813

174. Lysophospholipase L1 (2-acylglycerophosphoglycerol, n-C18:0) (periplasm) (rxn08815_c0), EC 3.1.1.5
   H2O + 1-Acyl-sn-glycero-3-phosphoglycerol octadecanoyl ⇌ H+ + ocdca + Glycerophosphoglycerol  (cytosol_0)
   Genes: Lelliottia_amnigena_S43_bc43__testmultiplegenomes.RAST.CDS.4817 or Lelliottia_amnigena_S43_bc43__testmultiplegenomes.RAST.CDS.4813 or Lelliottia_amnigena_S43_bc43__testmultiplegenomes.RAST.CDS.4814 or Lelliottia_amnigena_S43_bc43__testmultiplegenomes.RAST.CDS.4816 or Lelliottia_amnigena_S43_bc43__testmultiplegenomes.RAST.CDS.4815

175. 2-acyl-glycerophospho-ethanolamine acyltransferase (n-C18:0) (rxn07951_c0), EC 2.3.1.40
   ATP + ocdca + 2-Acyl-sn-glycero-3-phosphoethanolamine (n-C18:0) → PPi + AMP + H+ + phosphatidylethanolamine dioctadecanoyl  (cytosol_0)
   Genes: (Lelliottia_amnigena_S43_bc43__testmultiplegenomes.RAST.CDS.3332 or Lelliottia_amnigena_S43_bc43__testmultiplegenomes.RAST.CDS.3333 or Lelliottia_amnigena_S43_bc43__testmultiplegenomes.RAST.CDS.3331 or Lelliottia_amnigena_S43_bc43__testmultiplegenomes.RAST.CDS.3330) or (Lelliottia_amnigena_S43_bc43__testmultiplegenomes.RAST.CDS.3332 or Lelliottia_amnigena_S43_bc43__testmultiplegenomes.RAST.CDS.3333 or Lelliottia_amnigena_S43_bc43__testmultiplegenomes.RAST.CDS.3331 or Lelliottia_amnigena_S43_bc43__testmultiplegenomes.RAST.CDS.3330)

176. 2-acyl-glycerophospho-glycerol acyltransferase (n-C18:0) (rxn07965_c0), EC 2.3.1.40
   ATP + ocdca + 2-Acyl-sn-glycero-3-phosphoglycerol octadecanoyl → PPi + AMP + H+ + Phosphatidylglycerol dioctadecanoyl  (cytosol_0)
   Genes: (Lelliottia_amnigena_S43_bc43__testmultiplegenomes.RAST.CDS.3330 or Lelliottia_amnigena_S43_bc43__testmultiplegenomes.RAST.CDS.3331 or Lelliottia_amnigena_S43_bc43__testmultiplegenomes.RAST.CDS.3332 or Lelliottia_amnigena_S43_bc43__testmultiplegenomes.RAST.CDS.3333) or (Lelliottia_amnigena_S43_bc43__testmultiplegenomes.RAST.CDS.3332 or Lelliottia_amnigena_S43_bc43__testmultiplegenomes.RAST.CDS.3333 or Lelliottia_amnigena_S43_bc43__testmultiplegenomes.RAST.CDS.3331 or Lelliottia_amnigena_S43_bc43__testmultiplegenomes.RAST.CDS.3330)

177. Phospholipase A1 (phosphatidate, n-C18:0) (periplasm) (rxn09128_c0), EC 3.1.1.32
   H2O + 1,2-dioctadecanoyl-sn-glycerol 3-phosphate ⇌ H+ + ocdca + 2-octadecanoyl-sn-glycerol 3-phosphate  (cytosol_0)
   Genes: Lelliottia_amnigena_S43_bc43__testmultiplegenomes.RAST.CDS.4827

178. Lysophospholipase L2 (2-acylglycerophosphoglycerol, n-C18:0) (rxn08850_c0), EC 3.1.1.5
   H2O + 2-Acyl-sn-glycero-3-phosphoglycerol octadecanoyl ⇌ H+ + ocdca + Glycerophosphoglycerol  (cytosol_0)
   Genes: Lelliottia_amnigena_S43_bc43__testmultiplegenomes.RAST.CDS.4816 or Lelliottia_amnigena_S43_bc43__testmultiplegenomes.RAST.CDS.4815 or Lelliottia_amnigena_S43_bc43__testmultiplegenomes.RAST.CDS.4817 or Lelliottia_amnigena_S43_bc43__testmultiplegenomes.RAST.CDS.4813 or Lelliottia_amnigena_S43_bc43__testmultiplegenomes.RAST.CDS.4814

179. Lysophospholipase L1 (2-acylglycerophosphoglycerol, n-C14:1) (periplasm) (rxn08812_c0), EC 3.1.1.5
   H2O + 1-Acyl-sn-glycero-3-phosphoglycerol tetradec-7-enoyl ⇌ H+ + Glycerophosphoglycerol + tetradecenoate  (cytosol_0)
   Genes: Lelliottia_amnigena_S43_bc43__testmultiplegenomes.RAST.CDS.4815 or Lelliottia_amnigena_S43_bc43__testmultiplegenomes.RAST.CDS.4816 or Lelliottia_amnigena_S43_bc43__testmultiplegenomes.RAST.CDS.4814 or Lelliottia_amnigena_S43_bc43__testmultiplegenomes.RAST.CDS.4813 or Lelliottia_amnigena_S43_bc43__testmultiplegenomes.RAST.CDS.4817

180. Lysophospholipase L2 (2-acylglycerophosphoglycerol, n-C14:0) (rxn08846_c0), EC 3.1.1.5
   H2O + 2-Acyl-sn-glycero-3-phosphoglycerol tetradecanoyl ⇌ H+ + Glycerophosphoglycerol + Myristic acid  (cytosol_0)
   Genes: Lelliottia_amnigena_S43_bc43__testmultiplegenomes.RAST.CDS.4815 or Lelliottia_amnigena_S43_bc43__testmultiplegenomes.RAST.CDS.4816 or Lelliottia_amnigena_S43_bc43__testmultiplegenomes.RAST.CDS.4813 or Lelliottia_amnigena_S43_bc43__testmultiplegenomes.RAST.CDS.4814 or Lelliottia_amnigena_S43_bc43__testmultiplegenomes.RAST.CDS.4817

181. Lysophospholipase L2 (2-acylglycerophosphoglycerol, n-C18:1) (rxn08851_c0), EC 3.1.1.5
   H2O + 2-Acyl-sn-glycero-3-phosphoglycerol octadec-11-enoyl ⇌ H+ + Glycerophosphoglycerol + octadecenoate  (cytosol_0)
   Genes: Lelliottia_amnigena_S43_bc43__testmultiplegenomes.RAST.CDS.4816 or Lelliottia_amnigena_S43_bc43__testmultiplegenomes.RAST.CDS.4815 or Lelliottia_amnigena_S43_bc43__testmultiplegenomes.RAST.CDS.4817 or Lelliottia_amnigena_S43_bc43__testmultiplegenomes.RAST.CDS.4813 or Lelliottia_amnigena_S43_bc43__testmultiplegenomes.RAST.CDS.4814

182. Lysophospholipase L1 (2-acylglycerophosphoglycerol, n-C12:0) (periplasm) (rxn08810_c0), EC 3.1.1.5
   H2O + 1-Acyl-sn-glycero-3-phosphoglycerol dodecanoyl ⇌ H+ + ddca + Glycerophosphoglycerol  (cytosol_0)
   Genes: Lelliottia_amnigena_S43_bc43__testmultiplegenomes.RAST.CDS.4817 or Lelliottia_amnigena_S43_bc43__testmultiplegenomes.RAST.CDS.4813 or Lelliottia_amnigena_S43_bc43__testmultiplegenomes.RAST.CDS.4814 or Lelliottia_amnigena_S43_bc43__testmultiplegenomes.RAST.CDS.4816 or Lelliottia_amnigena_S43_bc43__testmultiplegenomes.RAST.CDS.4815

183. Lysophospholipase L1 (2-acylglycerophosphoglycerol, n-C14:0) (periplasm) (rxn08811_c0), EC 3.1.1.5
   H2O + 1-Acyl-sn-glycero-3-phosphoglycerol tetradecanoyl ⇌ H+ + Glycerophosphoglycerol + Myristic acid  (cytosol_0)
   Genes: Lelliottia_amnigena_S43_bc43__testmultiplegenomes.RAST.CDS.4817 or Lelliottia_amnigena_S43_bc43__testmultiplegenomes.RAST.CDS.4813 or Lelliottia_amnigena_S43_bc43__testmultiplegenomes.RAST.CDS.4814 or Lelliottia_amnigena_S43_bc43__testmultiplegenomes.RAST.CDS.4816 or Lelliottia_amnigena_S43_bc43__testmultiplegenomes.RAST.CDS.4815

184. Lysophospholipase L1 (2-acylglycerophosphoglycerol, n-C18:1) (periplasm) (rxn08816_c0), EC 3.1.1.5
   H2O + 1-Acyl-sn-glycero-3-phosphoglycerol octadec-11-enoyl ⇌ H+ + Glycerophosphoglycerol + octadecenoate  (cytosol_0)
   Genes: Lelliottia_amnigena_S43_bc43__testmultiplegenomes.RAST.CDS.4814 or Lelliottia_amnigena_S43_bc43__testmultiplegenomes.RAST.CDS.4813 or Lelliottia_amnigena_S43_bc43__testmultiplegenomes.RAST.CDS.4817 or Lelliottia_amnigena_S43_bc43__testmultiplegenomes.RAST.CDS.4815 or Lelliottia_amnigena_S43_bc43__testmultiplegenomes.RAST.CDS.4816

185. Lysophospholipase L2 (2-acylglycerophosphoglycerol, n-C16:1) (rxn08849_c0), EC 3.1.1.5
   H2O + 2-Acyl-sn-glycero-3-phosphoglycerol hexadec-9-enoyl ⇌ H+ + Glycerophosphoglycerol + hexadecenoate  (cytosol_0)
   Genes: Lelliottia_amnigena_S43_bc43__testmultiplegenomes.RAST.CDS.4817 or Lelliottia_amnigena_S43_bc43__testmultiplegenomes.RAST.CDS.4813 or Lelliottia_amnigena_S43_bc43__testmultiplegenomes.RAST.CDS.4814 or Lelliottia_amnigena_S43_bc43__testmultiplegenomes.RAST.CDS.4816 or Lelliottia_amnigena_S43_bc43__testmultiplegenomes.RAST.CDS.4815

186. 2-acyl-glycerophospho-glycerol acyltransferase (n-C16:1) (rxn07964_c0), EC 2.3.1.40
   ATP + hexadecenoate + 2-Acyl-sn-glycero-3-phosphoglycerol hexadec-9-enoyl → PPi + AMP + H+ + Phosphatidylglycerol dihexadec-9-enoyl  (cytosol_0)
   Genes: (Lelliottia_amnigena_S43_bc43__testmultiplegenomes.RAST.CDS.3331 or Lelliottia_amnigena_S43_bc43__testmultiplegenomes.RAST.CDS.3330 or Lelliottia_amnigena_S43_bc43__testmultiplegenomes.RAST.CDS.3332 or Lelliottia_amnigena_S43_bc43__testmultiplegenomes.RAST.CDS.3333) or (Lelliottia_amnigena_S43_bc43__testmultiplegenomes.RAST.CDS.3330 or Lelliottia_amnigena_S43_bc43__testmultiplegenomes.RAST.CDS.3331 or Lelliottia_amnigena_S43_bc43__testmultiplegenomes.RAST.CDS.3332 or Lelliottia_amnigena_S43_bc43__testmultiplegenomes.RAST.CDS.3333)

187. fatty-acid--CoA ligase (hexadecenoate), peroxisomal (rxn09450_c0)
   ATP + CoA + hexadecenoate → PPi + AMP + Hexadecenoyl-CoA  (cytosol_0)
   Genes: Lelliottia_amnigena_S43_bc43__testmultiplegenomes.RAST.CDS.2400 or Lelliottia_amnigena_S43_bc43__testmultiplegenomes.RAST.CDS.7805 or Lelliottia_amnigena_S43_bc43__testmultiplegenomes.RAST.CDS.7804 or Lelliottia_amnigena_S43_bc43__testmultiplegenomes.RAST.CDS.7803

188. Lysophospholipase L2 (2-acylglycerophosphoethanolamine, n-C16:1) (rxn08842_c0), EC 3.1.1.5
   H2O + 2-Acyl-sn-glycero-3-phosphoethanolamine hexadec-9-enoyl ⇌ H+ + Glycerophosphoethanolamine + hexadecenoate  (cytosol_0)
   Genes: Lelliottia_amnigena_S43_bc43__testmultiplegenomes.RAST.CDS.4817 or Lelliottia_amnigena_S43_bc43__testmultiplegenomes.RAST.CDS.4813 or Lelliottia_amnigena_S43_bc43__testmultiplegenomes.RAST.CDS.4814 or Lelliottia_amnigena_S43_bc43__testmultiplegenomes.RAST.CDS.4816 or Lelliottia_amnigena_S43_bc43__testmultiplegenomes.RAST.CDS.4815

189. Lysophospholipase L1 (2-acylglycerophosphoethanolamine, n-C14:1) (periplasm) (rxn08805_c0), EC 3.1.1.5
   H2O + 1-Acyl-sn-glycero-3-phosphoethanolamine tetradec-7-enoyl ⇌ H+ + Glycerophosphoethanolamine + tetradecenoate  (cytosol_0)
   Genes: Lelliottia_amnigena_S43_bc43__testmultiplegenomes.RAST.CDS.4817 or Lelliottia_amnigena_S43_bc43__testmultiplegenomes.RAST.CDS.4814 or Lelliottia_amnigena_S43_bc43__testmultiplegenomes.RAST.CDS.4813 or Lelliottia_amnigena_S43_bc43__testmultiplegenomes.RAST.CDS.4816 or Lelliottia_amnigena_S43_bc43__testmultiplegenomes.RAST.CDS.4815

190. 2-acyl-glycerophospho-ethanolamine acyltransferase (n-C14:1) (rxn07948_c0), EC 2.3.1.40
   ATP + tetradecenoate + 2-Acyl-sn-glycero-3-phosphoethanolamine tetradec-7-enoyl → PPi + AMP + H+ + phosphatidylethanolamine ditetradec-7-enoyl  (cytosol_0)
   Genes: (Lelliottia_amnigena_S43_bc43__testmultiplegenomes.RAST.CDS.3330 or Lelliottia_amnigena_S43_bc43__testmultiplegenomes.RAST.CDS.3331 or Lelliottia_amnigena_S43_bc43__testmultiplegenomes.RAST.CDS.3332 or Lelliottia_amnigena_S43_bc43__testmultiplegenomes.RAST.CDS.3333) or (Lelliottia_amnigena_S43_bc43__testmultiplegenomes.RAST.CDS.3333 or Lelliottia_amnigena_S43_bc43__testmultiplegenomes.RAST.CDS.3332 or Lelliottia_amnigena_S43_bc43__testmultiplegenomes.RAST.CDS.3330 or Lelliottia_amnigena_S43_bc43__testmultiplegenomes.RAST.CDS.3331)

191. 2-acyl-glycerophospho-glycerol acyltransferase (n-C18:1) (rxn07966_c0), EC 2.3.1.40
   ATP + octadecenoate + 2-Acyl-sn-glycero-3-phosphoglycerol octadec-11-enoyl → PPi + AMP + H+ + Phosphatidylglycerol dioctadec-11-enoyl  (cytosol_0)
   Genes: (Lelliottia_amnigena_S43_bc43__testmultiplegenomes.RAST.CDS.3333 or Lelliottia_amnigena_S43_bc43__testmultiplegenomes.RAST.CDS.3332 or Lelliottia_amnigena_S43_bc43__testmultiplegenomes.RAST.CDS.3331 or Lelliottia_amnigena_S43_bc43__testmultiplegenomes.RAST.CDS.3330) or (Lelliottia_amnigena_S43_bc43__testmultiplegenomes.RAST.CDS.3333 or Lelliottia_amnigena_S43_bc43__testmultiplegenomes.RAST.CDS.3332 or Lelliottia_amnigena_S43_bc43__testmultiplegenomes.RAST.CDS.3330 or Lelliottia_amnigena_S43_bc43__testmultiplegenomes.RAST.CDS.3331)

192. 2-acyl-glycerophospho-ethanolamine acyltransferase (n-C18:1) (rxn07952_c0), EC 2.3.1.40
   ATP + octadecenoate + 2-Acyl-sn-glycero-3-phosphoethanolamine octadec-11-enoyl → PPi + AMP + H+ + phosphatidylethanolamine dioctadec-11-enoyl  (cytosol_0)
   Genes: (Lelliottia_amnigena_S43_bc43__testmultiplegenomes.RAST.CDS.3333 or Lelliottia_amnigena_S43_bc43__testmultiplegenomes.RAST.CDS.3332 or Lelliottia_amnigena_S43_bc43__testmultiplegenomes.RAST.CDS.3331 or Lelliottia_amnigena_S43_bc43__testmultiplegenomes.RAST.CDS.3330) or (Lelliottia_amnigena_S43_bc43__testmultiplegenomes.RAST.CDS.3332 or Lelliottia_amnigena_S43_bc43__testmultiplegenomes.RAST.CDS.3333 or Lelliottia_amnigena_S43_bc43__testmultiplegenomes.RAST.CDS.3330 or Lelliottia_amnigena_S43_bc43__testmultiplegenomes.RAST.CDS.3331)

193. fatty-acid--CoA ligase (octadecenoate) (rxn09448_c0)
   ATP + CoA + octadecenoate → PPi + AMP + Octadecenoyl-CoA  (cytosol_0)
   Genes: Lelliottia_amnigena_S43_bc43__testmultiplegenomes.RAST.CDS.7803 or Lelliottia_amnigena_S43_bc43__testmultiplegenomes.RAST.CDS.7804 or Lelliottia_amnigena_S43_bc43__testmultiplegenomes.RAST.CDS.7805 or Lelliottia_amnigena_S43_bc43__testmultiplegenomes.RAST.CDS.2400

194. DNA replication (rxn13783_c0)
   → DNA replication  (cytosol_0)
   Genes: Lelliottia_amnigena_S43_bc43__testmultiplegenomes.RAST.CDS.5936 or (Lelliottia_amnigena_S43_bc43__testmultiplegenomes.RAST.CDS.5112 and (Lelliottia_amnigena_S43_bc43__testmultiplegenomes.RAST.CDS.5115 or Lelliottia_amnigena_S43_bc43__testmultiplegenomes.RAST.CDS.5114) and Lelliottia_amnigena_S43_bc43__testmultiplegenomes.RAST.CDS.185 and (Lelliottia_amnigena_S43_bc43__testmultiplegenomes.RAST.CDS.6231 or Lelliottia_amnigena_S43_bc43__testmultiplegenomes.RAST.CDS.6230 or Lelliottia_amnigena_S43_bc43__testmultiplegenomes.RAST.CDS.6232 or Lelliottia_amnigena_S43_bc43__testmultiplegenomes.RAST.CDS.6234 or Lelliottia_amnigena_S43_bc43__testmultiplegenomes.RAST.CDS.6233) and (Lelliottia_amnigena_S43_bc43__testmultiplegenomes.RAST.CDS.2078 or Lelliottia_amnigena_S43_bc43__testmultiplegenomes.RAST.CDS.2077) and (Lelliottia_amnigena_S43_bc43__testmultiplegenomes.RAST.CDS.7314 or Lelliottia_amnigena_S43_bc43__testmultiplegenomes.RAST.CDS.7313) and Lelliottia_amnigena_S43_bc43__testmultiplegenomes.RAST.CDS.4930 and (Lelliottia_amnigena_S43_bc43__testmultiplegenomes.RAST.CDS.6514 or Lelliottia_amnigena_S43_bc43__testmultiplegenomes.RAST.CDS.6513 or Lelliottia_amnigena_S43_bc43__testmultiplegenomes.RAST.CDS.6515) and (Lelliottia_amnigena_S43_bc43__testmultiplegenomes.RAST.CDS.1317 or Lelliottia_amnigena_S43_bc43__testmultiplegenomes.RAST.CDS.1318 or Lelliottia_amnigena_S43_bc43__testmultiplegenomes.RAST.CDS.1316 or Lelliottia_amnigena_S43_bc43__testmultiplegenomes.RAST.CDS.1315) and (Lelliottia_amnigena_S43_bc43__testmultiplegenomes.RAST.CDS.5885 or Lelliottia_amnigena_S43_bc43__testmultiplegenomes.RAST.CDS.5883 or Lelliottia_amnigena_S43_bc43__testmultiplegenomes.RAST.CDS.5887 or Lelliottia_amnigena_S43_bc43__testmultiplegenomes.RAST.CDS.5886 or Lelliottia_amnigena_S43_bc43__testmultiplegenomes.RAST.CDS.5884) and Lelliottia_amnigena_S43_bc43__testmultiplegenomes.RAST.CDS.5111) or (Lelliottia_amnigena_S43_bc43__testmultiplegenomes.RAST.CDS.899 or Lelliottia_amnigena_S43_bc43__testmultiplegenomes.RAST.CDS.2459) or (Lelliottia_amnigena_S43_bc43__testmultiplegenomes.RAST.CDS.5607 or Lelliottia_amnigena_S43_bc43__testmultiplegenomes.RAST.CDS.5605 or Lelliottia_amnigena_S43_bc43__testmultiplegenomes.RAST.CDS.5606 or Lelliottia_amnigena_S43_bc43__testmultiplegenomes.RAST.CDS.5608 or Lelliottia_amnigena_S43_bc43__testmultiplegenomes.RAST.CDS.5604) or Lelliottia_amnigena_S43_bc43__testmultiplegenomes.RAST.CDS.5488 or Lelliottia_amnigena_S43_bc43__testmultiplegenomes.RAST.CDS.4135 or (Lelliottia_amnigena_S43_bc43__testmultiplegenomes.RAST.CDS.3854 or Lelliottia_amnigena_S43_bc43__testmultiplegenomes.RAST.CDS.3852 or Lelliottia_amnigena_S43_bc43__testmultiplegenomes.RAST.CDS.3853 or Lelliottia_amnigena_S43_bc43__testmultiplegenomes.RAST.CDS.3855)

195. Sulfate adenyltransferase (rxn09240_c0)
   H2O + ATP + GTP + Sulfate → Phosphate + PPi + GDP + H+ + APS  (cytosol_0)
   Genes: Lelliottia_amnigena_S43_bc43__testmultiplegenomes.RAST.CDS.3210 and (Lelliottia_amnigena_S43_bc43__testmultiplegenomes.RAST.CDS.3212 or Lelliottia_amnigena_S43_bc43__testmultiplegenomes.RAST.CDS.3211)

196. L-allo-threonine dehydrogenase (rxn08172_c0)
   NADP + L-Allothreonine ⇌ NADPH + H+ + L-2-Amino-acetoacetate  (cytosol_0)
   Genes: Lelliottia_amnigena_S43_bc43__testmultiplegenomes.RAST.CDS.8125

197. O-Succinylbenzoyl-CoA 1,4-dihydroxy-2-naphthoate-lyase (rxn02898_c0), EC 4.1.3.36
   Succinylbenzoyl-CoA → CoA + 1-4-Dihydroxy-2-naphthoate  (cytosol_0)
   Genes: Lelliottia_amnigena_S43_bc43__testmultiplegenomes.RAST.CDS.1335 or Lelliottia_amnigena_S43_bc43__testmultiplegenomes.RAST.CDS.1336

198. Lactose galactohydrolase (rxn00816_c0), EC 3.2.1.108, 3.2.1.23
   H2O + LACT ⇌ D-Glucose + Galactose  (cytosol_0)
   Genes: Lelliottia_amnigena_S43_bc43__testmultiplegenomes.RAST.CDS.6192 or Lelliottia_amnigena_S43_bc43__testmultiplegenomes.RAST.CDS.6193 or Lelliottia_amnigena_S43_bc43__testmultiplegenomes.RAST.CDS.6191

199. Maltodextrin glucosidase (maltopentaose) (rxn08934_c0)
   H2O + Maltopentaose ⇌ D-Glucose + Maltotetraose  (cytosol_0)
   Genes: Lelliottia_amnigena_S43_bc43__testmultiplegenomes.RAST.CDS.6063 or Lelliottia_amnigena_S43_bc43__testmultiplegenomes.RAST.CDS.6065

200. Maltodextrin glucosidase (maltohexaose) (rxn08935_c0)
   H2O + Maltohexaose ⇌ D-Glucose + Maltopentaose  (cytosol_0)
   Genes: Lelliottia_amnigena_S43_bc43__testmultiplegenomes.RAST.CDS.6065 or Lelliottia_amnigena_S43_bc43__testmultiplegenomes.RAST.CDS.6063

201. D glucose aldose ketose isomerase (rxn00223_c0), EC 5.3.1.5
   D-Glucose ⇌ D-Fructose  (cytosol_0)
   Genes: Lelliottia_amnigena_S43_bc43__testmultiplegenomes.RAST.CDS.375 or Lelliottia_amnigena_S43_bc43__testmultiplegenomes.RAST.CDS.376 or Lelliottia_amnigena_S43_bc43__testmultiplegenomes.RAST.CDS.374

202. ATP:D-fructose 6-phosphotransferase (rxn00547_c0), EC 2.7.1.1, 2.7.1.4
   ATP + D-Fructose → ADP + H+ + D-fructose-6-phosphate  (cytosol_0)
   Genes: Lelliottia_amnigena_S43_bc43__testmultiplegenomes.RAST.CDS.1560 or Lelliottia_amnigena_S43_bc43__testmultiplegenomes.RAST.CDS.1559 or Lelliottia_amnigena_S43_bc43__testmultiplegenomes.RAST.CDS.1690 or Lelliottia_amnigena_S43_bc43__testmultiplegenomes.RAST.CDS.1561 or Lelliottia_amnigena_S43_bc43__testmultiplegenomes.RAST.CDS.1689

203. D glucose 6 phosphate aldose ketose isomerase (rxn00558_c0), EC 5.3.1.9
   D-glucose-6-phosphate ⇌ D-fructose-6-phosphate  (cytosol_0)
   Genes: Lelliottia_amnigena_S43_bc43__testmultiplegenomes.RAST.CDS.236

204. D-Mannitol-1-phosphate:NAD+ 5-oxidoreductase (rxn00546_c0), EC 1.1.1.17
   NAD + D-mannitol-1-phosphate ⇌ NADH + H+ + D-fructose-6-phosphate  (cytosol_0)
   Genes: Lelliottia_amnigena_S43_bc43__testmultiplegenomes.RAST.CDS.415 or Lelliottia_amnigena_S43_bc43__testmultiplegenomes.RAST.CDS.414

205. D mannose 6 phosphate aldose ketose isomerase (rxn00559_c0), EC 5.3.1.8
   D-mannose-6-phosphate ⇌ D-fructose-6-phosphate  (cytosol_0)
   Genes: Lelliottia_amnigena_S43_bc43__testmultiplegenomes.RAST.CDS.7774 or Lelliottia_amnigena_S43_bc43__testmultiplegenomes.RAST.CDS.7776 or Lelliottia_amnigena_S43_bc43__testmultiplegenomes.RAST.CDS.7775

206. Amylomaltase (maltohexaose) (rxn08129_c0), EC 2.4.1.25
   Maltose + Maltohexaose ⇌ D-Glucose + Maltoheptaose  (cytosol_0)
   Genes: Lelliottia_amnigena_S43_bc43__testmultiplegenomes.RAST.CDS.4482 or Lelliottia_amnigena_S43_bc43__testmultiplegenomes.RAST.CDS.4481 or Lelliottia_amnigena_S43_bc43__testmultiplegenomes.RAST.CDS.4480 or Lelliottia_amnigena_S43_bc43__testmultiplegenomes.RAST.CDS.4484 or Lelliottia_amnigena_S43_bc43__testmultiplegenomes.RAST.CDS.4483

207. Maltodextrin phosphorylase (maltoheptaose) (rxn08943_c0)
   Phosphate + Maltoheptaose ⇌ Glucose-1-phosphate + Maltohexaose  (cytosol_0)
   Genes: Lelliottia_amnigena_S43_bc43__testmultiplegenomes.RAST.CDS.4485 or Lelliottia_amnigena_S43_bc43__testmultiplegenomes.RAST.CDS.4488 or Lelliottia_amnigena_S43_bc43__testmultiplegenomes.RAST.CDS.4486 or Lelliottia_amnigena_S43_bc43__testmultiplegenomes.RAST.CDS.4489 or Lelliottia_amnigena_S43_bc43__testmultiplegenomes.RAST.CDS.4490 or Lelliottia_amnigena_S43_bc43__testmultiplegenomes.RAST.CDS.4487

208. Maltodextrin phosphorylase (maltopentaose) (rxn08941_c0)
   Phosphate + Maltopentaose ⇌ Glucose-1-phosphate + Maltotetraose  (cytosol_0)
   Genes: (Lelliottia_amnigena_S43_bc43__testmultiplegenomes.RAST.CDS.4509 or Lelliottia_amnigena_S43_bc43__testmultiplegenomes.RAST.CDS.4506 or Lelliottia_amnigena_S43_bc43__testmultiplegenomes.RAST.CDS.4510 or Lelliottia_amnigena_S43_bc43__testmultiplegenomes.RAST.CDS.4508 or Lelliottia_amnigena_S43_bc43__testmultiplegenomes.RAST.CDS.4507) or (Lelliottia_amnigena_S43_bc43__testmultiplegenomes.RAST.CDS.4487 or Lelliottia_amnigena_S43_bc43__testmultiplegenomes.RAST.CDS.4490 or Lelliottia_amnigena_S43_bc43__testmultiplegenomes.RAST.CDS.4489 or Lelliottia_amnigena_S43_bc43__testmultiplegenomes.RAST.CDS.4486 or Lelliottia_amnigena_S43_bc43__testmultiplegenomes.RAST.CDS.4485 or Lelliottia_amnigena_S43_bc43__testmultiplegenomes.RAST.CDS.4488)

209. Maltodextrin phosphorylase (maltohexaose) (rxn08942_c0)
   Phosphate + Maltohexaose ⇌ Glucose-1-phosphate + Maltopentaose  (cytosol_0)
   Genes: (Lelliottia_amnigena_S43_bc43__testmultiplegenomes.RAST.CDS.4507 or Lelliottia_amnigena_S43_bc43__testmultiplegenomes.RAST.CDS.4508 or Lelliottia_amnigena_S43_bc43__testmultiplegenomes.RAST.CDS.4510 or Lelliottia_amnigena_S43_bc43__testmultiplegenomes.RAST.CDS.4506 or Lelliottia_amnigena_S43_bc43__testmultiplegenomes.RAST.CDS.4509) or (Lelliottia_amnigena_S43_bc43__testmultiplegenomes.RAST.CDS.4487 or Lelliottia_amnigena_S43_bc43__testmultiplegenomes.RAST.CDS.4489 or Lelliottia_amnigena_S43_bc43__testmultiplegenomes.RAST.CDS.4486 or Lelliottia_amnigena_S43_bc43__testmultiplegenomes.RAST.CDS.4490 or Lelliottia_amnigena_S43_bc43__testmultiplegenomes.RAST.CDS.4488 or Lelliottia_amnigena_S43_bc43__testmultiplegenomes.RAST.CDS.4485)

210. P1 P5 bis5 adenosylpentaphosphate nucleotidohydrolase ATP forming (rxn08137_c0), EC 3.6.1.61
   H2O + Bis(5'-adenosyl) pentaphosphate ⇌ ATP + ADP  (cytosol_0)
   Genes: Lelliottia_amnigena_S43_bc43__testmultiplegenomes.RAST.CDS.5590

211. Methyltransferase (rxn11944_c0), EC 2.1.1.-
   S-Adenosyl-L-methionine + Tetrahydropteroyltri-L-glutamate → S-Adenosyl-homocysteine + H+ + 5-Methyltetrahydropteroyltri-L-glutamate  (cytosol_0)
   Genes: Lelliottia_amnigena_S43_bc43__testmultiplegenomes.RAST.CDS.4806 or Lelliottia_amnigena_S43_bc43__testmultiplegenomes.RAST.CDS.4807 or Lelliottia_amnigena_S43_bc43__testmultiplegenomes.RAST.CDS.1908 or Lelliottia_amnigena_S43_bc43__testmultiplegenomes.RAST.CDS.1907 or Lelliottia_amnigena_S43_bc43__testmultiplegenomes.RAST.CDS.4805

212. S adenosyl L methionine E prop 1 ene 1 2 3 tricarboxylate 2 O methyltransferase (rxn04016_c0), EC 2.1.1.144
   S-Adenosyl-L-methionine + trans-Aconitate ⇌ S-Adenosyl-homocysteine + (E)-3-(Methoxycarbonyl)pent-2-enedioate  (cytosol_0)
   Genes: Lelliottia_amnigena_S43_bc43__testmultiplegenomes.RAST.CDS.1558

213. diacylglycerol kinase (n-C14:1) (rxn08296_c0), EC 2.7.1.107
   ATP + 1,2-Diacyl-sn-glycerol ditetradec-7-enoyl → ADP + 1,2-ditetradec-7-enoyl-sn-glycerol 3-phosphate  (cytosol_0)
   Genes: Lelliottia_amnigena_S43_bc43__testmultiplegenomes.RAST.CDS.213 or Lelliottia_amnigena_S43_bc43__testmultiplegenomes.RAST.CDS.214

214. CDP-diacylglycerol synthetase (n-C14:1) (rxn08308_c0), EC 2.7.7.41
   CTP + 1,2-ditetradec-7-enoyl-sn-glycerol 3-phosphate → PPi + H+ + CDP-1,2-ditetradec-7-enoylglycerol  (cytosol_0)
   Genes: Lelliottia_amnigena_S43_bc43__testmultiplegenomes.RAST.CDS.5865 or Lelliottia_amnigena_S43_bc43__testmultiplegenomes.RAST.CDS.5866

215. CDP-Diacylglycerol pyrophostatase (n-C14:1) (rxn08201_c0), EC 3.6.1.26
   H2O + CDP-1,2-ditetradec-7-enoylglycerol → CMP + H+ + 1,2-ditetradec-7-enoyl-sn-glycerol 3-phosphate  (cytosol_0)
   Genes: Lelliottia_amnigena_S43_bc43__testmultiplegenomes.RAST.CDS.4951

216. anteisoheptadecanoyl-Diacylglycerol kinase (rxn10254_c0), EC 2.7.1.107
   ATP + 1,2-Dianteisoheptadecanoyl-sn-glycerol ⇌ ADP + 1,2-dianteisoheptadecanoyl-sn-glycerol 3-phosphate  (cytosol_0)
   Genes: Lelliottia_amnigena_S43_bc43__testmultiplegenomes.RAST.CDS.214 or Lelliottia_amnigena_S43_bc43__testmultiplegenomes.RAST.CDS.213

217. anteisoheptadecanoyl-phosphatidate cytidylyltransferase (rxn10221_c0), EC 2.7.7.41
   CTP + 1,2-dianteisoheptadecanoyl-sn-glycerol 3-phosphate → PPi + H+ + CDP-1,2-dianteisoheptadecanoylglycerol  (cytosol_0)
   Genes: Lelliottia_amnigena_S43_bc43__testmultiplegenomes.RAST.CDS.5865 or Lelliottia_amnigena_S43_bc43__testmultiplegenomes.RAST.CDS.5866

218. FMNH2-dependent monooxygenase (sulfoacetate) (rxn08471_c0)
   O2 + FMNH2 + Sulfoacetate → H2O + Glyoxalate + FMN + H+ + Sulfite  (cytosol_0)
   Genes: Lelliottia_amnigena_S43_bc43__testmultiplegenomes.RAST.CDS.7032 or Lelliottia_amnigena_S43_bc43__testmultiplegenomes.RAST.CDS.7031

219. RXN-13329 (rxn23589_c0)
   NH3 + Glyoxalate → H2O + Iminoglycine  (cytosol_0)
   Genes: unknown gene

220. Spermidine acetyltransferase (N8) (rxn09265_c0), EC 2.3.1.57
   Acetyl-CoA + Spermidine → CoA + H+ + N8-Acetylspermidine  (cytosol_0)
   Genes: Lelliottia_amnigena_S43_bc43__testmultiplegenomes.RAST.CDS.8102 or Lelliottia_amnigena_S43_bc43__testmultiplegenomes.RAST.CDS.8101

221. 13-methyl-3-oxo-tetra-decanoyl-ACP:NADP+ oxidoreductase (rxn05401_c0), EC 1.1.1.0
   NADPH + H+ + 13-methyl-3-oxo-tetra-decanoyl-ACP ⇌ NADP + 13-methyl-3-hydroxy-tetra-decanoyl-ACP  (cytosol_0)
   Genes: Lelliottia_amnigena_S43_bc43__testmultiplegenomes.RAST.CDS.1727

222. 13-methyl-3-hydroxy-tetra-decanoyl-ACP hydro-lyase (rxn05402_c0), EC 4.2.1.0
   13-methyl-3-hydroxy-tetra-decanoyl-ACP ⇌ H2O + 13-methyl-trans-tetra-dec-2-enoyl-ACP  (cytosol_0)
   Genes: Lelliottia_amnigena_S43_bc43__testmultiplegenomes.RAST.CDS.7051

223. 13-methyl-trans-tetra-dec-2-enoyl-ACP:NAD+ oxidoreductase (A-specific) (rxn05443_c0), EC 1.3.1.0
   NADH + H+ + 13-methyl-trans-tetra-dec-2-enoyl-ACP → NAD + 13-methyl-tetra-decanoyl-ACP  (cytosol_0)
   Genes: Lelliottia_amnigena_S43_bc43__testmultiplegenomes.RAST.CDS.2042 or Lelliottia_amnigena_S43_bc43__testmultiplegenomes.RAST.CDS.2043 or Lelliottia_amnigena_S43_bc43__testmultiplegenomes.RAST.CDS.2044

224. arsenate reductase (rxn08171_c0)
   2 GSH + H+ + Arsenate ⇌ H2O + Oxidized glutathione + Arsenite  (cytosol_0)
   Genes: Lelliottia_amnigena_S43_bc43__testmultiplegenomes.RAST.CDS.7263

225. ATP L selenomethione S adenosyltransferase (rxn03264_c0), EC 2.5.1.6
   H2O + ATP + Selenomethionine → Phosphate + PPi + H+ + Se-Adenosylselenomethionine  (cytosol_0)
   Genes: Lelliottia_amnigena_S43_bc43__testmultiplegenomes.RAST.CDS.3503 or Lelliottia_amnigena_S43_bc43__testmultiplegenomes.RAST.CDS.3504 or Lelliottia_amnigena_S43_bc43__testmultiplegenomes.RAST.CDS.3502

226. (S)-Malate:oxygen oxidoreductase (rxn00264_c0), EC 1.1.3.3
   O2 + L-Malate → H2O2 + Oxaloacetate  (cytosol_0)
   Genes: Lelliottia_amnigena_S43_bc43__testmultiplegenomes.RAST.CDS.1283 or Lelliottia_amnigena_S43_bc43__testmultiplegenomes.RAST.CDS.1285 or Lelliottia_amnigena_S43_bc43__testmultiplegenomes.RAST.CDS.1282 or Lelliottia_amnigena_S43_bc43__testmultiplegenomes.RAST.CDS.1281 or Lelliottia_amnigena_S43_bc43__testmultiplegenomes.RAST.CDS.1284

227. 8-methyl-3-oxo-nonanoyl-ACP:NADP+ oxidoreductase (rxn05418_c0), EC 1.1.1.0
   NADPH + H+ + 8-methyl-3-oxo-nonanoyl-ACP ⇌ NADP + 8-methyl-3-hydroxy-nonanoyl-ACP  (cytosol_0)
   Genes: Lelliottia_amnigena_S43_bc43__testmultiplegenomes.RAST.CDS.1727

228. NAD kinase (dTTP) (rxn10060_c0), EC 2.7.1.23
   NAD + TTP → NADP + H+ + dTDP  (cytosol_0)
   Genes: Lelliottia_amnigena_S43_bc43__testmultiplegenomes.RAST.CDS.2919 or Lelliottia_amnigena_S43_bc43__testmultiplegenomes.RAST.CDS.2918

229. palmitoyl-lipoteichoic acid synthesis (n=24), linked, N-acetylglucosamine substituted (rxn10307_c0), EC 2.7.8.-
   24 UDP-N-acetylglucosamine + Palmitoyllipoteichoic acid (n=24), linked, unsubstituted ⇌ 24 UDP + Palmitoyllipoteichoic acid (n=24), linked, N-acetyl-D-glucosamine  (cytosol_0)
   Genes: Lelliottia_amnigena_S43_bc43__testmultiplegenomes.RAST.CDS.4876

230. methionyl aminopeptidase (rxn12638_c0)
   H2O + gly-pro-L → Glycine + L-Proline  (cytosol_0)
   Genes: (Lelliottia_amnigena_S43_bc43__testmultiplegenomes.RAST.CDS.5852 or Lelliottia_amnigena_S43_bc43__testmultiplegenomes.RAST.CDS.7109) or Lelliottia_amnigena_S43_bc43__testmultiplegenomes.RAST.CDS.6837 or Lelliottia_amnigena_S43_bc43__testmultiplegenomes.RAST.CDS.7027 or (Lelliottia_amnigena_S43_bc43__testmultiplegenomes.RAST.CDS.4130 or Lelliottia_amnigena_S43_bc43__testmultiplegenomes.RAST.CDS.4131 or Lelliottia_amnigena_S43_bc43__testmultiplegenomes.RAST.CDS.4134 or Lelliottia_amnigena_S43_bc43__testmultiplegenomes.RAST.CDS.2724 or Lelliottia_amnigena_S43_bc43__testmultiplegenomes.RAST.CDS.4133 or Lelliottia_amnigena_S43_bc43__testmultiplegenomes.RAST.CDS.4132 or Lelliottia_amnigena_S43_bc43__testmultiplegenomes.RAST.CDS.2725 or Lelliottia_amnigena_S43_bc43__testmultiplegenomes.RAST.CDS.2726) or Lelliottia_amnigena_S43_bc43__testmultiplegenomes.RAST.CDS.6837 or Lelliottia_amnigena_S43_bc43__testmultiplegenomes.RAST.CDS.2783